Organism: Aurantiacibacter arachoides. Proteins placed by automatic annotation (unreviewed entries).

Sub-pathway: L-alanine and anthranilate from L-kynurenine
Step 1 of 1: kynureninase (EC 3.7.1.3). Genes: kynU (GRI62_12930, A0A845A1T4)
  3-hydroxy-L-kynurenine + H2O = 3-hydroxyanthranilate + L-alanine + H(+) [RHEA:25143]
  L-kynurenine + H2O = anthranilate + L-alanine + H(+) [RHEA:16813]

Pathway: L-kynurenine degradation (amino-acid degradation) in Aurantiacibacter arachoides.
